MapMan bin: Vesicle trafficking > post-Golgi trafficking > vesicle tethering > HOPS/CORVET tethering complexes > HOPS-specific component VPS41/VAM2
Species: Cardamine hirsuta
Database: MapMan bin assignment (PLAZA 5.0)
Identifier: 22.3.4.9.6
Parent bin: Vesicle trafficking > post-Golgi trafficking > vesicle tethering > HOPS/CORVET tethering complexes

Genes assigned to this bin (1):
- CARHR008020
